# Phytohormone action > brassinosteroid > biosynthesis > steroid 22-alpha-hydroxylase (DWF4)

Organism: Capsicum annuum
Source: MapMan bin assignment (PLAZA 5.0)

Genes assigned to this bin (1):
- CAN.G358.100

Identifier: 11.3.1.1
Parent bin: Phytohormone action > brassinosteroid > biosynthesis
